Organism: Chloroceryle aenea. Proteins placed by automatic annotation (unreviewed entries).

Member. Genes: Acot12 (CHLAEN_R10366, A0A7K9TZ02)
  butanoyl-CoA + H2O = butanoate + CoA + H(+) [RHEA:40111]
Other members. Genes: Tmem189 (CHLAEN_R00591, A0A7K9UHW1)

Pathway: fatty acid metabolism (lipid metabolism) in Chloroceryle aenea.
